L-phenylalanine degradation in Frigidibacter albus

Class: Amino-acid degradation. Proteins placed by automatic annotation (unreviewed entries).

Other members. Genes: fahA (GS660_00035, A0A6L8VCY4)
